Lipoprotein biosynthesis (N-acyl transfer) in Pseudomonas taeanensis MS-3

Class: Protein modification. Proteins placed by automatic annotation (unreviewed entries).

Member: apolipoprotein N-acyltransferase (EC 2.3.1.269). Genes: lnt (TMS3_0123385, A0A0A1YDM3)
  N-terminal S-1,2-diacyl-sn-glyceryl-L-cysteinyl-[lipoprotein] + a glycerophospholipid = N-acyl-S-1,2-diacyl-sn-glyceryl-L-cysteinyl-[lipoprotein] + a 2-acyl-sn-glycero-3-phospholipid + H(+) [RHEA:48228]
